Organism: Zapornia atra. Proteins placed by automatic annotation (unreviewed entries).

Member: gluconokinase (EC 2.7.1.12). Genes: Idnk (ZAPATR_R06668, A0A7L3FUK3)
  D-gluconate + ATP = 6-phospho-D-gluconate + ADP + H(+) [RHEA:19433]

Pathway: D-gluconate degradation (carbohydrate acid metabolism) in Zapornia atra.
